# Solute transport > carrier-mediated transport > CDF superfamily > CaCA family

Organism: Aegilops tauschii
Source: MapMan bin assignment (PLAZA 5.0)

Solute transport > carrier-mediated transport > CDF superfamily > CaCA family > cation antiporter (CAX) (5):
AET6Gv20282100, AET3Gv20499700, AET2Gv20981700, AET4Gv20353200, AET2Gv21112800

Solute transport > carrier-mediated transport > CDF superfamily > CaCA family > cation:calcium cation exchanger (CCX) (7):
AET2Gv20230200, AET4Gv20023500, AET4Gv20714400, AET5Gv20080200, AET5Gv20080800, AET5Gv20353800, AET7Gv20799800

Solute transport > carrier-mediated transport > CDF superfamily > CaCA family > magnesium cation:proton antiporter (MHX) (1):
- AET4Gv20315200

Solute transport > carrier-mediated transport > CDF superfamily > CaCA family > cation exchanger (NCL/EF-CAX) (3):
AET3Gv20317900, AET7Gv20267900, AET7Gv20471700

Identifier: 24.2.9.1
Parent bin: Solute transport > carrier-mediated transport > CDF superfamily
Child terms with annotated genes: Solute transport > carrier-mediated transport > CDF superfamily > CaCA family > cation antiporter (CAX) (5); Solute transport > carrier-mediated transport > CDF superfamily > CaCA family > cation:calcium cation exchanger (CCX) (7); Solute transport > carrier-mediated transport > CDF superfamily > CaCA family > magnesium cation:proton antiporter (MHX) (1); Solute transport > carrier-mediated transport > CDF superfamily > CaCA family > cation exchanger (NCL/EF-CAX) (3)
